A KEGG organism pathway
Organism: Borrelia tanukii (Prokaryotes > Bacteria > Spirochaetota > Borreliella)
The steps and any description are KEGG's general ones. This genome's genes are matched to them by orthology.
Only part of this genome's gene assignments is listed here.

Reactions
* Glycine <=> L-Serine. 5,10-Methylenetetrahydrofolate + Glycine + H2O <=> Tetrahydrofolate + L-Serine (R00945, EC 2.1.2.1). Catalysed by glycine hydroxymethyltransferase: glyA (QIA26_03510).
* 2-Phospho-D-glycerate <=> 3-Phospho-D-glycerate (R01518, EC 5.4.2.11). Catalysed by 2,3-bisphosphoglycerate-dependent phosphoglycerate mutase: gpmA (QIA26_03830).

The pathway described above: Glycine, serine and threonine metabolism - Borrelia tanukii
KEGG pathway batn00260
Class: Metabolism > Amino acid metabolism

Serine is derived from 3-phospho-D-glycerate, an intermediate of glycolysis, and glycine is derived from serine. Threonine is an essential amino acid, which animals cannot synthesize. In bacteria and plants, threonine is derived from aspartate.
